Organism: Zoysia japonica ssp. nagirizaki
Source: MapMan bin assignment (PLAZA 5.0)

Genes assigned to this bin (3):
- Zjn_sc00039.1.g04600.1.sm.mk
- Zjn_sc00050.1.g02500.1.am.mk
- Zjn_sc00143.1.g00190.1.am.mk

MapMan bin: Cell wall organisation > hemicellulose > xyloglucan > modification and degradation > xyloglucan O-acetyltransferase (AXY4)
Identifier: 21.2.1.2.2
Parent bin: Cell wall organisation > hemicellulose > xyloglucan > modification and degradation
